EMBL GEMs Mobilicoccus pelagius NBRC 104925: Aromatic Compounds Degradation, B Ketoadipate pathway
Organism: Mobilicoccus pelagius NBRC 104925
5 reactions and 2 genes.
The model file names no subsystems; reactions are grouped by the subsystem or pathway that their identifiers have in BiGG, VMH, KEGG or MetaCyc, so a group may be only a fragment of its pathway.

1. Dehydroshikimate dehydratase, EC 4.2.1.118
   3-Dehydroshikimate => H2O + 3,4-Dihydroxybenzoate  (cytosol)
   Genes: WP_009482137.1

2. Protocatechuate 3 4 dioxygenase, EC 1.13.11.3
   O2 + 3,4-Dihydroxybenzoate => 2 H+ + Cis,cis-Butadiene-1,2,4-tricarboxylate  (cytosol)

3. MUCCY kt, EC 5.5.1.2
   H+ + Cis,cis-Butadiene-1,2,4-tricarboxylate => 4-Carboxymuconolactone  (cytosol)

4. 3-oxoadipate enol-lactone hydrolase, EC 3.1.1.24
   H2O + 5-Oxo-4,5-dihydrofuran-2-acetate => H+ + 3-Oxoadipate  (cytosol)
   Genes: WP_009481199.1

5. 3-oxoadipate CoA-transferase, EC 2.8.3.6
   Succinyl-CoA + 3-Oxoadipate => 3-Oxoadipyl-CoA + Succinate  (cytosol)

Genes: WP_009482137.1, WP_009481199.1